# alpha-Linolenic acid metabolism - Bdellovibrio reynosensis
KEGG pathway brey00592
Organism: Bdellovibrio reynosensis (Prokaryotes > Bacteria > Bdellovibrionota > Bdellovibrio)
Projected from a reference pathway through KEGG orthologs, so not all of it need apply to this organism.
Only part of this genome's gene assignments is listed here.
Class: Metabolism > Lipid metabolism

Reactions
* 3-Oxo-OPC8-CoA => OPC6-CoA. OPC6-CoA + Acetyl-CoA <=> CoA + 3-Oxo-OPC8-CoA (R07891, EC 2.3.1.16). Catalysed by acetyl-CoA acyltransferase: MNR06_04115.
* 3-Oxo-OPC6-CoA => OPC4-CoA. OPC4-CoA + Acetyl-CoA <=> CoA + 3-Oxo-OPC6-CoA (R07895, EC 2.3.1.16). Catalysed by acetyl-CoA acyltransferase: MNR06_04115.
* 3-Oxo-OPC4-CoA => (+)-7-Isojasmonic acid CoA. (+)-7-Isojasmonic acid CoA + Acetyl-CoA <=> CoA + 3-Oxo-OPC4-CoA (R07899, EC 2.3.1.16). Catalysed by acetyl-CoA acyltransferase: MNR06_04115.
